Lipopolysaccharide biosynthesis in Methylobacterium oryzihabitans

Class: Bacterial outer membrane biogenesis. Proteins placed by automatic annotation (unreviewed entries).

Member: 3-deoxy-8-phosphooctulonate synthase (EC 2.5.1.55). Genes: kdsA (EOE48_12690, A0A3S2XLH6), EOE48_28830 (A0A3S2YEE5)
  D-arabinose 5-phosphate + phosphoenolpyruvate + H2O = 3-deoxy-alpha-D-manno-2-octulosonate-8-phosphate + phosphate [RHEA:14053]
